Organism: Amycolatopsis camponoti. Proteins placed by automatic annotation (unreviewed entries).

Member: glycine hydroxymethyltransferase (EC 2.1.2.1). Genes: glyA (AA23TX_01123, A0A6I8LGS4), glyA (AA23TX_07775, A0A6I8LXE3), glyA (AA23TX_05040, A0A6I8LYA0)
  (6R)-5,10-methylene-5,6,7,8-tetrahydrofolate + glycine + H2O = (6S)-5,6,7,8-tetrahydrofolate + L-serine [RHEA:15481]
Member: methylenetetrahydrofolate reductase (NADH) (EC 1.5.1.54); methylenetetrahydrofolate reductase [NAD(P)H] (EC 1.5.1.20). Genes: AA23TX_01744 (A0A6I8LI08)
  (6S)-5-methyl-5,6,7,8-tetrahydrofolate + NAD(+) = (6R)-5,10-methylene-5,6,7,8-tetrahydrofolate + NADH + H(+) [RHEA:19821]
Member: methenyltetrahydrofolate cyclohydrolase (EC 3.5.4.9); methylenetetrahydrofolate dehydrogenase (NADP(+)) (EC 1.5.1.5). Genes: folD (AA23TX_09218, A0A6I8M8T1)
  (6R)-5,10-methenyltetrahydrofolate + H2O = (6R)-10-formyltetrahydrofolate + H(+) [RHEA:23700]
  (6R)-5,10-methylene-5,6,7,8-tetrahydrofolate + NADP(+) = (6R)-5,10-methenyltetrahydrofolate + NADPH [RHEA:22812]

Pathway: tetrahydrofolate interconversion (one-carbon metabolism) in Amycolatopsis camponoti.
